Fatty Acid Degradation in Myxococcus xanthus DK 1622
Subsystem of EMBL GEMs Myxococcus xanthus DK 1622, a genome-scale metabolic model of Myxococcus xanthus DK 1622. It holds 3 reactions and 8 genes.
The model file names no subsystems; reactions are grouped by the subsystem or pathway that their identifiers have in BiGG, VMH, KEGG or MetaCyc, so a group may be only a fragment of its pathway.

reaction | equation | compartment | EC | gene rule | PMID
Acyl-CoA dehydrogenase (butanoyl-CoA) | Crotonoyl-CoA + H+ + NADH => Butanoyl-CoA + NAD+ | cytosol | 1.3.99.2 | MXAN_RS04570 or MXAN_RS18410 or MXAN_RS18420 or MXAN_RS27215 | -
Acyl-CoA dehydrogenase (hexanoyl-CoA) | H+ + Trans-Hex-2-enoyl-CoA + NADH => Hexanoyl-CoA (n-C6:0CoA) + NAD+ | cytosol | 1.3.1.44 | MXAN_RS04570 or MXAN_RS18410 or MXAN_RS18420 | -
Fatty acid  CoA ligase  tetradecanoate | ATP + CoA + Tetradecanoate (n-C14:0) => AMP + Diphosphate + Tetradecanoyl-CoA (n-C14:0CoA) | cytosol | - | MXAN_RS19455 or MXAN_RS21400 or MXAN_RS34610 or MXAN_RS07645 | -

Genes: MXAN_RS04570, MXAN_RS18410, MXAN_RS18420, MXAN_RS27215, MXAN_RS19455, MXAN_RS21400, MXAN_RS34610, MXAN_RS07645